Organism: Punica granatum
Source: MapMan bin assignment (PLAZA 5.0)

Genes assigned to this bin (1):
- PGR042G0375

MapMan bin: Protein homeostasis > ubiquitin-proteasome system > ubiquitin-fold protein conjugation > RUB/NEDD8 conjugation (neddylation) > RUB activating E1 heterodimer > small component AXR1/AXL
Identifier: 19.2.2.3.2.2
Parent bin: Protein homeostasis > ubiquitin-proteasome system > ubiquitin-fold protein conjugation > RUB/NEDD8 conjugation (neddylation) > RUB activating E1 heterodimer
